Lipopolysaccharide Biosynthesis / Recycling in Aeromonas salmonicida subsp salmonicida A449
Subsystem of EMBL GEMs Aeromonas salmonicida subsp salmonicida A449, a genome-scale metabolic model of Aeromonas salmonicida subsp salmonicida A449. It holds 51 reactions and 41 genes.
The model file names no subsystems; reactions are grouped by the subsystem or pathway that their identifiers have in BiGG, VMH, KEGG or MetaCyc, so a group may be only a fragment of its pathway.

1. KDO(2)-lipid IV A transport via ABC system (periplasm to extracellular)
   ATP [cytosol] + H2O [cytosol] + KDO(2)-lipid IV(A) [periplasm] => ADP [cytosol] + H+ [cytosol] + Phosphate [cytosol] + KDO(2)-lipid IV(A) [extracellular space]
   Genes: lptB and lptC and lptG and WP_085941398.1 and WP_085941660.1

2. 3-deoxy -D-manno-octulosonic -acid 8-phosphate synthase, EC 2.5.1.55
   D-Arabinose 5-phosphate + H2O + Phosphoenolpyruvate => 3-Deoxy-D-manno-octulosonate 8-phosphate + Phosphate  (cytosol)
   Genes: WP_005317003.1

3. 3-deoxy-manno-octulosonate-8-phosphatase, EC 3.1.3.45
   H2O + 3-Deoxy-D-manno-octulosonate 8-phosphate => 3-Deoxy-D-manno-2-octulosonate + Phosphate  (cytosol)
   Genes: kdsC

4. 3-deoxy-manno-octulosonate cytidylyltransferase, EC 2.7.7.38
   CTP + 3-Deoxy-D-manno-2-octulosonate => CMP-3-deoxy-D-manno-octulosonate + Diphosphate  (cytosol)
   Genes: WP_005320083.1

5. 3-deoxy-D-manno-octulosonic acid transferase, EC 2.4.99.12
   CMP-3-deoxy-D-manno-octulosonate + 2,3,2'3'-Tetrakis(beta-hydroxymyristoyl)-D-glucosaminyl-1,6-beta-D-glucosamine 1,4'-bisphosphate => CMP + H+ + KDO-lipid IV(A)  (cytosol)
   Genes: WP_005321260.1

6. 3-deoxy-D-manno-octulosonic acid transferase, EC 2.4.99.13
   CMP-3-deoxy-D-manno-octulosonate + KDO-lipid IV(A) => CMP + H+ + KDO(2)-lipid IV(A)  (cytosol)
   Genes: WP_005321260.1

7. Endotoxin Synthesis (lauroyl transferase), EC 2.3.1.241
   Dodecanoyl-ACP (n-C12:0ACP) + KDO(2)-lipid IV(A) => Acyl carrier protein + KDO(2)-lipid IV(A) with laurate  (cytosol)
   Genes: WP_005313942.1 or WP_005317790.1

8. UDP-N-acetylglucosamine acyltransferase, EC 2.3.1.129
   (R)-3-Hydroxytetradecanoyl-[acyl-carrier protein] + UDP-N-acetyl-D-glucosamine <=> Acyl carrier protein + UDP-3-O-(3-hydroxytetradecanoyl)-N-acetylglucosamine  (cytosol)
   Genes: WP_005312092.1 or (acpP and WP_005312092.1)

9. UDP-3-O-acetylglucosamine deacetylase, EC 3.5.1.108
   H2O + UDP-3-O-(3-hydroxytetradecanoyl)-N-acetylglucosamine => Acetate + UDP-3-O-(3-hydroxytetradecanoyl)-D-glucosamine  (cytosol)
   Genes: WP_005314180.1

10. UDP-3-O-(3-hydroxymyristoyl)glucosamine acyltransferase, EC 2.3.1.191
   (R)-3-Hydroxytetradecanoyl-[acyl-carrier protein] + UDP-3-O-(3-hydroxytetradecanoyl)-D-glucosamine => Acyl carrier protein + H+ + UDP-2,3-bis(3-hydroxytetradecanoyl)glucosamine  (cytosol)
   Genes: lpxD

11. Lipid A disaccaride synthase, EC 2.4.1.182
   2,3-Bis(3-hydroxytetradecanoyl)-beta-D-glucosaminyl 1-phosphate + UDP-2,3-bis(3-hydroxytetradecanoyl)glucosamine => H+ + Lipid A Disaccharide + UDP  (cytosol)
   Genes: WP_005312093.1

12. Tetraacyldisaccharide 4'kinase, EC 2.7.1.130
   ATP + Lipid A Disaccharide => ADP + H+ + 2,3,2'3'-Tetrakis(beta-hydroxymyristoyl)-D-glucosaminyl-1,6-beta-D-glucosamine 1,4'-bisphosphate  (cytosol)
   Genes: WP_005320089.1

13. UDP-sugar hydrolase, EC 3.6.1.54
   H2O + UDP-2,3-bis(3-hydroxytetradecanoyl)glucosamine => 2 H+ + 2,3-Bis(3-hydroxytetradecanoyl)-beta-D-glucosaminyl 1-phosphate + UMP  (cytosol)
   Genes: WP_011898588.1

14. Endotoxin Synthesis (myristoyl transferase), EC 2.3.1.243
   KDO(2)-lipid IV(A) with laurate + Myristoyl-ACP (n-C14:0ACP) => Acyl carrier protein + KDO(2)-lipid (A)  (cytosol)
   Genes: WP_011898754.1

15. Heptosyltransferase I (LPS core synthesis), EC 2.4
   ADP-L-glycero-D-manno-heptose + KDO(2)-lipid (A) => ADP + H+ + Heptosyl-kdo2-lipidA  (cytosol)

16. Heptosyltransferase II (LPS core synthesis), EC 2
   ADP-L-glycero-D-manno-heptose + Heptosyl-kdo2-lipidA => ADP + H+ + Heptosyl-heptosyl-kdo2-lipidA  (cytosol)
   Genes: WP_005319465.1 or WP_005321261.1

17. LPS heptose kinase I (LPS core synthesis)
   ATP + Heptosyl-heptosyl-kdo2-lipidA => ADP + H+ + Phospho-heptosyl-heptosyl-kdo2-lipidA  (cytosol)

18. Heptosyltransferase III (LPS core synthesis)
   ADP-L-glycero-D-manno-heptose + Phospho-heptosyl-heptosyl-kdo2-lipidA => ADP + H+ + Heptosyl-phospho-heptosyl-heptosyl-kdo2-lipidA  (cytosol)
   Genes: WP_005318167.1 or WP_005321263.1

19. LPS heptose kinase II (LPS core synthesis)
   ATP + Heptosyl-phospho-heptosyl-heptosyl-kdo2-lipidA => ADP + H+ + Phospho-heptosyl-phospho-heptosyl-heptosyl-kdo2-lipidA  (cytosol)

20. 3-deoxy-D-manno-octulosonic acid transferase III (LPS core biosynthesis)
   CMP-3-deoxy-D-manno-octulosonate + Phospho-heptosyl-phospho-heptosyl-heptosyl-kdo2-lipidA => CMP + H+ + Kdo-phospho-heptosyl-phospho-heptosyl-heptosyl-kdo2-lipidA  (cytosol)

21. Rhamnosyltransferase I (LPS core biosynthesis)
   DTDP-L-rhamnose + Kdo-phospho-heptosyl-phospho-heptosyl-heptosyl-kdo2-lipidA => DTDP + H+ + Inner core oligosaccharide lipid A (E coli)  (cytosol)

22. Glucosyltransferase I (LPS core synthesis)
   Inner core oligosaccharide lipid A (E coli) + UDPglucose => Glucosyl-inner core oligosaccharide lipid A + H+ + UDP  (cytosol)

23. Galactosyltransferase I (LPS core synthesis)
   Glucosyl-inner core oligosaccharide lipid A + UDPglucose => Galactosyl-glucosyl-inner core oligosaccharide lipid A + H+ + UDP  (cytosol)
   Genes: WP_005318155.1

24. Glucosyltransferase II (LPS core synthesis)
   Galactosyl-glucosyl-inner core oligosaccharide lipid A + UDPglucose => Glucosyl-galactosyl-glucosyl-inner core oligosaccharide lipid A + H+ + UDP  (cytosol)

25. Glucosyltransferase III (LPS core synthesis)
   Glucosyl-galactosyl-glucosyl-inner core oligosaccharide lipid A + UDPglucose => Glucosyl-glucosyl-galactosyl-glucosyl-inner core oligosaccharide lipid A + H+ + UDP  (cytosol)
   Genes: WP_005318284.1

26. Heptosyltransferase IV (LPS core synthesis), EC 2.4.1.56
   ADP-L-glycero-D-manno-heptose + Glucosyl-glucosyl-galactosyl-glucosyl-inner core oligosaccharide lipid A => ADP + Core oligosaccharide lipid A + H+  (cytosol)

27. Core oligosaccharide lipid A transport via ABC system (periplasm)
   ATP [cytosol] + Core oligosaccharide lipid A [cytosol] + H2O [cytosol] => ADP [cytosol] + H+ [cytosol] + Phosphate [cytosol] + Core oligosaccharide lipid A [periplasm]
   Genes: WP_005320091.1

28. Core oligosaccharide lipid A transport via ABC system (periplasm to extracellular)
   ATP [cytosol] + H2O [cytosol] + Core oligosaccharide lipid A [periplasm] => ADP [cytosol] + H+ [cytosol] + Phosphate [cytosol] + Core oligosaccharide lipid A [extracellular space]
   Genes: lptB and lptC and lptG and WP_085941398.1 and WP_085941660.1

29. 4-amino-4-deoxy-L-arabinotransferase (LPS lipid A modification, periplasmic face of membrane))
   Core oligosaccharide lipid A + Undecaprenyl phosphate-4-amino-4-deoxy-L-arabinose => 4-Amino-4-deoxy-L-arabinose modified core oligosaccharide lipid A + Undecaprenyl phosphate  (periplasm)
   Genes: WP_005311776.1

30. Arabinose modified core oligosaccharide lipid A transport via ABC system (periplasm to extracellular)
   ATP [cytosol] + H2O [cytosol] + 4-Amino-4-deoxy-L-arabinose modified core oligosaccharide lipid A [periplasm] => ADP [cytosol] + H+ [cytosol] + Phosphate [cytosol] + 4-Amino-4-deoxy-L-arabinose modified core oligosaccharide lipid A [extracellular space]
   Genes: lptB and lptC and lptG and WP_085941398.1 and WP_085941660.1

31. Undecaprenyl phosphate transport (cytoplasm to periplasm)
   Undecaprenyl phosphate [periplasm] => Undecaprenyl phosphate [cytosol]

32. Undecaprenyl phosphate-L-Ara4FN transferase
   Undecaprenyl phosphate + Uridine 5''-diphospho-{beta}-4-deoxy-4-formamido-L-arabinose => Undecaprenyl phosphate-4-amino-4-formyl-L-arabinose + UDP  (cytosol)
   Genes: WP_005311780.1 or WP_005316928.1

33. Undecaprenyl phosphate-L-Ara4FN formylase
   H2O + Undecaprenyl phosphate-4-amino-4-formyl-L-arabinose => Formate + Undecaprenyl phosphate-4-amino-4-deoxy-L-arabinose  (cytosol)
   Genes: WP_005311778.1

34. Transport (cytoplasm to periplasm)
   Undecaprenyl phosphate-4-amino-4-deoxy-L-arabinose [cytosol] => Undecaprenyl phosphate-4-amino-4-deoxy-L-arabinose [periplasm]

35. Lipid A transport via ABC system (periplasm)
   ATP [cytosol] + H2O [cytosol] + KDO(2)-lipid (A) [cytosol] => ADP [cytosol] + H+ [cytosol] + Phosphate [cytosol] + KDO(2)-lipid (A) [periplasm]
   Genes: ONZ54_RS09010 or WP_005320091.1

36. Lipid A transport via ABC system (periplasm to extracellular)
   ATP [cytosol] + H2O [cytosol] + KDO(2)-lipid (A) [periplasm] => ADP [cytosol] + H+ [cytosol] + Phosphate [cytosol] + KDO(2)-lipid (A) [extracellular space]
   Genes: lptB and lptC and lptG and WP_085941398.1 and WP_085941660.1

37. Phosphoethanolamine transferase (c-C16:1)
   KDO(2)-lipid (A) + Phosphatidylethanolamine (dihexadec-9enoyl, n-C16:1) => 1,2-Diacyl-sn-glycerol (dihexadec-9-enoyl, n-C16:1) + Phosphoethanolamine KDO(2)-lipid (A)  (periplasm)
   Genes: WP_005321524.1 or WP_005321527.1

38. Phosphoethanolamine lipid A transport via ABC system (periplasm to extracellular)
   ATP [cytosol] + H2O [cytosol] + Phosphoethanolamine KDO(2)-lipid (A) [periplasm] => ADP [cytosol] + H+ [cytosol] + Phosphate [cytosol] + Phosphoethanolamine KDO(2)-lipid (A) [extracellular space]
   Genes: lptB and lptC and lptG and WP_085941398.1 and WP_085941660.1

39. Phosphoethanolamine transferase (c-C16:1)
   KDO(2)-lipid (A) + Phosphatidylethanolamine (dioctadec-11-enoyl, n-C18:1) => 1,2-Diacyl-sn-glycerol (dioctadec-11-enoyl, n-C18:1) + Phosphoethanolamine KDO(2)-lipid (A)  (periplasm)
   Genes: WP_005321524.1 or WP_005321527.1

40. Endotoxin Synthesis (palmitoleoyl ACP)
   Cis-hexadec-9-enoyl-[acyl-carrier protein] (n-C16:1) + KDO(2)-lipid IV(A) => Acyl carrier protein + KDO(2)-lipid IV(A) with palmitoleoyl  (cytosol)
   Genes: WP_005313942.1

41. Endotoxin Synthesis (myristoyl transferase)
   KDO(2)-lipid IV(A) with palmitoleoyl + Myristoyl-ACP (n-C14:0ACP) => Acyl carrier protein + Cold adapted KDO(2)-lipid (A)  (cytosol)
   Genes: WP_011898754.1

42. Lipid (cold) A transport via ABC system (periplasm)
   ATP [cytosol] + H2O [cytosol] + Cold adapted KDO(2)-lipid (A) [cytosol] => ADP [cytosol] + H+ [cytosol] + Phosphate [cytosol] + Cold adapted KDO(2)-lipid (A) [periplasm]
   Genes: WP_005320091.1

43. Cold lipid A transport via ABC system (periplasm to extracellular)
   ATP [cytosol] + H2O [cytosol] + Cold adapted KDO(2)-lipid (A) [periplasm] => ADP [cytosol] + H+ [cytosol] + Phosphate [cytosol] + Cold adapted KDO(2)-lipid (A) [extracellular space]
   Genes: lptB and lptC and lptG and WP_085941398.1 and WP_085941660.1

44. Sedoheptulose 7-phosphate isomerase, EC 5.3.1.28
   Sedoheptulose 7-phosphate => D-Glycero-D-manno-heptose 7-phosphate  (cytosol)
   Genes: lpcA or ONZ54_RS01940

45. D-glycero-D-manno-heptose 7-phosphate kinase
   ATP + D-Glycero-D-manno-heptose 7-phosphate => ADP + D-Glycero-D-manno-heptose 1,7-bisphosphate + H+  (cytosol)
   Genes: WP_005310324.1 or WP_005313939.1

46. D-glycero-D-manno-heptose 1,7-bisphosphate phosphatase
   D-Glycero-D-manno-heptose 1,7-bisphosphate + H2O => D-Glycero-D-manno-heptose 1-phosphate + Phosphate  (cytosol)
   Genes: WP_005318596.1

47. D-glycero-D-manno-hepose 1-phosphate adenyltransferase, EC 2.7.7.70
   ATP + D-Glycero-D-manno-heptose 1-phosphate + H+ => ADP-D-glycero-D-manno-heptose + Diphosphate  (cytosol)
   Genes: WP_005310324.1 or WP_005313939.1

48. ADP-D-glycero-D-manno-heptose epimerase, EC 5.1.3.20
   ADP-D-glycero-D-manno-heptose => ADP-L-glycero-D-manno-heptose  (cytosol)
   Genes: ONZ54_RS04810 or WP_005318153.1

49. UDP-glucuronate C-4'' decarboxylase, EC 1.1.1.305
   NAD+ + UDP-D-glucuronate => CO2 + NADH + UDP-4-keto-pyranose  (cytosol)

50. UDP-4''-ketopentose:UDP-4-amino-4-deoxy-L-arabinose aminotransferase, EC 2.6.1.87
   L-Glutamate + UDP-4-keto-pyranose <=> 2-Oxoglutarate + Uridine 5''-diphospho-{beta}-4-deoxy-4-amino-L-arabinose  (cytosol)
   Genes: WP_005311782.1

51. UDP-L-Ara4N formyltransferase, EC 2.1.2.13
   10-Formyltetrahydrofolate + Uridine 5''-diphospho-{beta}-4-deoxy-4-amino-L-arabinose => H+ + 5,6,7,8-Tetrahydrofolate + Uridine 5''-diphospho-{beta}-4-deoxy-4-formamido-L-arabinose  (cytosol)

Genes: lptB, lptC, lptG, WP_085941398.1, WP_085941660.1, ONZ54_RS04810, WP_005318153.1, WP_005320091.1, WP_005313942.1, WP_005317790.1, WP_011898754.1, WP_005318155.1, WP_005318284.1, WP_005310324.1, WP_005313939.1, WP_005318596.1, WP_005319465.1, WP_005321261.1, WP_005318167.1, WP_005321263.1, WP_005320083.1, kdsC, WP_005317003.1, WP_005311776.1, ONZ54_RS09010, WP_005312093.1, WP_005321260.1, WP_005321524.1, WP_005321527.1, lpcA, ONZ54_RS01940, WP_005320089.1, lpxD, WP_005312092.1, acpP, WP_005311782.1, WP_005314180.1, WP_005311778.1, WP_005311780.1, WP_005316928.1, WP_011898588.1